Glycogen biosynthesis in Methylobacterium mesophilicum SR1.6/6

Class: Glycan biosynthesis. Proteins placed by automatic annotation (unreviewed entries).

Member: starch synthase (EC 2.4.1.21). Genes: glgA (MMSR116_31035, A0A6B9FVT6)
  [(1->4)-alpha-D-glucosyl](n) + ADP-alpha-D-glucose = [(1->4)-alpha-D-glucosyl](n+1) + ADP + H(+) [RHEA:18189]
Other members. Genes: glgB (MMSR116_31040, A0A6B9FTB9)
